Organism: Aegilops tauschii
Source: MapMan bin assignment (PLAZA 5.0)

Type-I-residues E3 ligase (2):
AET3Gv20160300 AET3Gv20162100

Type-II-residues E3 ligase (1):
AET6Gv20597500

MapMan bin: Protein homeostasis > ubiquitin-proteasome system > N-degron pathways > Arg/N-degron pathway > Arg/N-recognin activities
Identifier: 19.2.1.2.2
Parent bin: Protein homeostasis > ubiquitin-proteasome system > N-degron pathways > Arg/N-degron pathway
Child terms with annotated genes: Protein homeostasis > ubiquitin-proteasome system > N-degron pathways > Arg/N-degron pathway > Arg/N-recognin activities > type-I-residues E3 ubiquitin ligase (PRT6) (2); Protein homeostasis > ubiquitin-proteasome system > N-degron pathways > Arg/N-degron pathway > Arg/N-recognin activities > type-II-residues E3 ubiquitin ligase (PRT1) (1)
